phospholipases

Organism: Pseudomonas fluorescens SBW25
Source: PFLU216595Cyc 22.5 (computationally predicted pathway/genome database)

Reactions in order:
1. a 1-phosphatidyl-1D-myo-inositol 4,5-bisphosphate + H2O => a 1,2-diacyl-sn-glycerol + D-myo-inositol (1,4,5)-trisphosphate + H+ (EC 3.1.4.11; 3.1.4.11-RXN)
   no enzyme is linked to this step in the database
2. a phosphatidylcholine + H2O => a 1,2-diacyl-sn-glycerol + phosphocholine + H+ (EC 3.1.4.3; PHOSPHOLIPASE-C-RXN)
   enzyme: hypothetical protein, encoded by PFLU_RS04230
3. a phosphatidylcholine + H2O => a 2-acyl-sn-glycero-3-phosphocholine + a fatty acid + H+ (EC 3.1.1.32; PHOSPHOLIPASE-A1-RXN)
   no enzyme is linked to this step in the database
4. a phosphatidylcholine + H2O => a 1-acyl-sn-glycero-3-phosphocholine + a fatty acid + H+ (EC 3.1.1.4; PHOSPHOLIPASE-A2-RXN)
   no enzyme is linked to this step in the database
5. a phosphatidylcholine + H2O => a 1,2-diacyl-sn-glycerol 3-phosphate + choline + H+ (EC 3.1.4.4; PHOSCHOL-RXN)
   enzyme: phospholipase D family protein, encoded by PFLU_RS29410

Genes (2): PFLU_RS04230, PFLU_RS29410

Identifier: LIPASYN-PWY
Synonyms: phospholipase pathway
Pathway class: Fatty Acid and Lipid Degradation; Metabolic Clusters
Evidence: computational
